Proline biosynthesis in Candidatus Thorarchaeota archaeon bin8

Genome GCA_020355105.1 (Asgardarchaeota); 1 of 4 orthologous groups present.

- OCDMu, Ornithine cyclodeaminase (COG2423; EC 4.3.1.12): JSW05_04775 (UCH05481.1, 330 aa), JSW05_06820 (UCH05869.1, 325 aa), JSW05_11170 (UCH04125.1, 307 aa)
Not found in this genome: ProB (COG0263), ProA (COG0014), ProC (COG0345)
